Organism: Legionella bozemanae. Proteins placed by automatic annotation (unreviewed entries).

Sub-pathway: 7,8-diaminononanoate from 8-amino-7-oxononanoate (SAM route)
Step 1 of 1: adenosylmethionine--8-amino-7-oxononanoate transaminase (EC 2.6.1.62). Genes: bioA (Lboz_2228, A0A0W0RRB4)
  (8S)-8-amino-7-oxononanoate + S-adenosyl-L-methionine = S-adenosyl-4-methylsulfanyl-2-oxobutanoate + (7R,8S)-7,8-diammoniononanoate [RHEA:16861]

Sub-pathway: biotin from 7,8-diaminononanoate
Step 1 of 2: dethiobiotin synthase (EC 6.3.3.3). Genes: bioD (Lboz_2232, A0A0W0RR84)
  (7R,8S)-7,8-diammoniononanoate + CO2 + ATP = (4R,5S)-dethiobiotin + ADP + phosphate + 3 H(+) [RHEA:15805]
Step 2 of 2: biotin synthase (EC 2.8.1.6). Genes: bioB (Lboz_2229, A0A0W0RR92)
  (4R,5S)-dethiobiotin + (sulfur carrier)-SH + 2 reduced [2Fe-2S]-[ferredoxin] + 2 S-adenosyl-L-methionine = (sulfur carrier)-H + biotin + 2 5'-deoxyadenosine + 2 L-methionine + 2 oxidized [2Fe-2S]-[ferredoxin] [RHEA:22060]

Not placed at a step:
Member: malonyl-[acyl-carrier protein] O-methyltransferase (EC 2.1.1.197). Genes: bioC (Lboz_3299, A0A0W0RDR6)
  malonyl-[ACP] + S-adenosyl-L-methionine = malonyl-[ACP] methyl ester + S-adenosyl-L-homocysteine [RHEA:17105]

Pathway: biotin biosynthesis (cofactor biosynthesis) in Legionella bozemanae.
